Pathway: Antigen processing and presentation - Dipodomys merriami (Merriam's kangaroo rat)
KEGG pathway dmer04612
Organism: Dipodomys merriami (Merriam's kangaroo rat) (Eukaryotes > Animals > Mammals > Rodents)
Projected from a reference pathway through KEGG orthologs, so not all of it need apply to this organism.
Only part of this genome's gene assignments is listed here.
Class: Organismal Systems > Immune system

Interactions and regulation (reference wiring, genes placed by orthology):
- Key: -> activation, -| inhibition, => induced expression, =| repressed expression, --- binding, -+- dissociation, ..> indirect effect, -/- lost interaction, ... state change.
- Ifng -> Psme1/Psme3
- Tnf -> Psme1/Psme3
- Tapbp --- 138828292 [MHC1]; Tap1/Tap2
- 138828292 [MHC1] ... 138828292 [MHC1]
- 138804588 [CD8B] --- 138828292 [MHC1]
- Ctsb/138834625 [CTSL]/138834630 [CTSL] -> Cd74
- Cd74 ... Cd74
- 138828181 [MHC2]/138828193 [MHC2] -> Cd74
- Ciita -> Rfxank/Rfxap; Creb1; Nfya/Nfyb
- 138828181 [MHC2]/138828193 [MHC2] ... 138828181 [MHC2]/138828193 [MHC2]

Genes:
- Ctsb (138823427): cathepsin B [K01363; EC 3.4.22.1]
- 138834625: procathepsin L-like isoform X1 [K01365; EC 3.4.22.15]
- 138834630: procathepsin L-like isoform X1 [K01365; EC 3.4.22.15]
- Tnf (138827774): (RefSeq) tumor necrosis factor [K03156]
- 138824442: heat shock cognate 71 kDa protein [K03283]
- Hsp90aa1 (138810430): molecular chaperone HtpG [K04079]
- Hsp90ab1 (138828024): molecular chaperone HtpG [K04079]
- Ifng (138837762): (RefSeq) interferon gamma [K04687]
- Tap1 (138828187): (RefSeq) antigen peptide transporter 1 [K05653; EC 7.4.2.14]
- Tap2 (138828189): (RefSeq) antigen peptide transporter 2 [K05654; EC 7.4.2.14]
- Creb1 (138824599): cyclic AMP-responsive element-binding protein 1 [K05870]
- 138804588: T-cell surface glycoprotein CD8 beta chain-like [K06459]
- Cd74 (138837503): CD74 antigen [K06505]
- Psme1 (138829372): proteasome activator subunit 1 (PA28 alpha) [K06696]
- Psme3 (138830969): proteasome activator subunit 3 (PA28 gamma) [K06698]
- 138828292: HLA class I histocompatibility antigen, B alpha chain-like [K06751]
- 138828181: HLA class II histocompatibility antigen, DO alpha chain [K06752]
- 138828193: H-2 class II histocompatibility antigen, E-S beta chain-like isoform X1 [K06752]
- Canx (138807946): calnexin [K08054]
- 138804897: beta-2-microglobulin [K08055]
- B2m (138816301): beta-2-microglobulin [K08055]
- Pdia3 (138816282): protein disulfide-isomerase A3 [K08056; EC 5.3.4.1]
- 138803525: calreticulin-like [K08057]
- 138817755: calreticulin [K08057]
- Tapbp (138828169): TAP binding protein (tapasin) [K08058]
- Ifi30 (138817679): interferon, gamma-inducible protein 30 [K08059]
- Ciita (138814535): MHC class II transactivator [K08060; EC 2.7.11.1]
- Rfxank (138817732): regulatory factor X-associated ankyrin-containing protein [K08062]
- Rfxap (138814316): regulatory factor X-associated protein [K08063]
- Nfya (138828087): nuclear transcription factor Y, alpha [K08064]
- Nfyb (138806129): nuclear transcription Y subunit beta [K08065]
- Hspa4 (138807910): heat shock 70kDa protein 4 [K09489]
- 138808218: heat shock 70kDa protein 4 [K09489]
- Hspa5 (138821374): endoplasmic reticulum chaperone BiP [K09490; EC 5.6.1.10]
- Hspa2 (138833608): heat shock 70kDa protein 2 [K26598]
- Tapbpl (138815612): tapasin-related protein [K28445]
- 138835297: tapasin-related protein [K28445]
